Organism: Aphis glycines. Proteins placed by automatic annotation (unreviewed entries).

Member: glutamate synthase (NADH) (EC 1.4.1.14). Genes: AGLY_001251 (A0A6G0U9A2)
  2 L-glutamate + NAD(+) = L-glutamine + 2-oxoglutarate + NADH + H(+) [RHEA:13753]

Pathway: nitrogen metabolism (energy metabolism) in Aphis glycines.
